Dual incision in TC-NER

Organism: Xenopus tropicalis
Source: Reactome R-XTR-6782135

Inferred computationally, by protein orthology, from the curated human pathway; names of forms and residue numbers follow that pathway's proteins.

PMID: 23906714, 19023283, 11904382, 19279666, 8078911, 24402227, 16246722

Parent pathway: Transcription-Coupled Nucleotide Excision Repair (TC-NER)

Steps, following the curated links (steps without a link are placed after those that make their inputs):

Step 1. ERCC2-facilitated RNA Pol II backtracking in TC-NER
Inputs: ATP + TC-NER pre-incision complex
Outputs: TC-NER pre-incision complex:Partially open bubble damaged DNA template:trimmed nascent mRNA + ADP + Pi
Compartment: nucleoplasm
Catalyst: TC-NER pre-incision complex, 5'-3' DNA helicase activity (active unit: ERCC2) (EC 5.6.2.3)
Where:
  TC-NER pre-incision complex = complex of Ubiquitinated,hyperphosphorylated RNA Pol II:Damaged DNA template:nascent mRNA hybrid:TFIIH:ERCC6:ERCC8:DDB1:CUL4:RBX1, TCEA1, XPA, XAB2 complex, UVSSA:USP7
  Ubiquitinated,hyperphosphorylated RNA Pol II:Damaged DNA template:nascent mRNA hybrid:TFIIH:ERCC6:ERCC8:DDB1:CUL4:RBX1 = complex of ERCC8:DDB1:CUL4:RBX1, Ubiquitinated,hyperphosphorylated RNA Pol II:Damaged DNA template:nascent mRNA hybrid:TFIIH:ERCC6
  ERCC8:DDB1:CUL4:RBX1 = complex of ERCC8, DDB1, CUL4, RBX1
  CUL4 = any of CUL4A, CUL4B
  Ubiquitinated,hyperphosphorylated RNA Pol II:Damaged DNA template:nascent mRNA hybrid:TFIIH:ERCC6 = complex of ERCC6, Ubiquitinated,hyperphosphorylated RNA Pol II:Damaged DNA template:nascent mRNA hybrid:TFIIH
  Ubiquitinated,hyperphosphorylated RNA Pol II:Damaged DNA template:nascent mRNA hybrid:TFIIH = complex of Ubiquitinated RNA Polymerase II holoenzyme complex (hyperphosphorylated), TFIIH, damaged DNA substrate:nascent mRNA hybrid
  Ubiquitinated RNA Polymerase II holoenzyme complex (hyperphosphorylated) = complex of POLR2J, Ghost homologue of POLR2L, Ghost homologue of Ub,p-S2,S5(CTD)-POLR2A, POLR2B, Ghost homologue of POLR2G, POLR2F, POLR2H, POLR2D, POLR2C, POLR2K, POLR2E, POLR2I, Ubiquitin
  Ubiquitin = any of rps27a(1-76), ubc, uba52
  TFIIH = complex of CAK, ERCC3, Ghost homologue of GTF2H3, ERCC2, GTF2H1, GTF2H2, GTF2H4, GTF2H5
  CAK = complex of MNAT1, CDK7, CCNH
  XAB2 complex = complex of PRPF19, ZNF830, Ghost homologue of ISY1, AQR, XAB2, PPIE
  UVSSA:USP7 = complex of USP7, UVSSA
  TC-NER pre-incision complex:Partially open bubble damaged DNA template:trimmed nascent mRNA = complex of Ubiquitinated,hyperphosphorylated RNA Pol II:Partially open bubble damaged DNA template:nascent mRNA hybrid:TFIIH:ERCC6:ERCC8:DDB1:CUL4:RBX1, TCEA1, XPA, XAB2 complex, UVSSA:USP7
  Ubiquitinated,hyperphosphorylated RNA Pol II:Partially open bubble damaged DNA template:nascent mRNA hybrid:TFIIH:ERCC6:ERCC8:DDB1:CUL4:RBX1 = complex of ERCC8:DDB1:CUL4:RBX1, Ubiquitinated,hyperphosphorylated RNA Pol II:Partially open bubble damaged DNA template:nascent mRNA hybrid:TFIIH:ERCC6
  Ubiquitinated,hyperphosphorylated RNA Pol II:Partially open bubble damaged DNA template:nascent mRNA hybrid:TFIIH:ERCC6 = complex of ERCC6, Ubiquitinated,hyperphosphorylated RNA Pol II:Open bubble damaged DNA template:nascent mRNA hybrid:TFIIH
  Ubiquitinated,hyperphosphorylated RNA Pol II:Open bubble damaged DNA template:nascent mRNA hybrid:TFIIH = complex of Ubiquitinated RNA Polymerase II holoenzyme complex (hyperphosphorylated), TFIIH, Partially open bubble damaged DNA template:trimmed nascent mRNA
PMID: 22081108, 24402227, 8078911, 16246722, 17466626
Follows, from another pathway: UVSSA:USP7 deubiquitinates ERCC6 (in Formation of TC-NER Pre-Incision Complex)
Leads to: step 2

Step 2. ERCC3-facilitated RNA Pol II backtracking in TC-NER
Inputs: TC-NER pre-incision complex:Partially open bubble damaged DNA template:trimmed nascent mRNA + ATP
Outputs: TC-NER pre-incision complex:Open bubble damaged DNA template:trimmed nascent mRNA + ADP + Pi
Compartment: nucleoplasm
Catalyst: TC-NER pre-incision complex:Partially open bubble damaged DNA template:trimmed nascent mRNA, 3'-5' DNA helicase activity (active unit: ERCC3) (EC 5.6.2.4)
Where:
  TC-NER pre-incision complex:Open bubble damaged DNA template:trimmed nascent mRNA = complex of Ubiquitinated,hyperphosphorylated RNA Pol II:Open bubble damaged DNA template:nascent mRNA hybrid:TFIIH:ERCC6:ERCC8:DDB1:CUL4:RBX1, TCEA1, XPA, XAB2 complex, UVSSA:USP7
  Ubiquitinated,hyperphosphorylated RNA Pol II:Open bubble damaged DNA template:nascent mRNA hybrid:TFIIH:ERCC6:ERCC8:DDB1:CUL4:RBX1 = complex of ERCC8:DDB1:CUL4:RBX1, Ubiquitinated,hyperphosphorylated RNA Pol II:Open bubble damaged DNA template:nascent mRNA hybrid:TFIIH:ERCC6
  Ubiquitinated,hyperphosphorylated RNA Pol II:Open bubble damaged DNA template:nascent mRNA hybrid:TFIIH:ERCC6 = complex of ERCC6, Ubiquitinated,hyperphosphorylated RNA Pol II:Open bubble damaged DNA template:nascent mRNA hybrid:TFIIH
PMID: 22081108, 24402227, 8078911, 16246722, 17466626

Step 3. 5' incision of damaged DNA strand by ERCC1:ERCC4 in TC-NER
Inputs: TC-NER incision complex
Outputs: TC-NER incision complex:5'-incised damaged DNA:trimmed nascent mRNA
Compartment: nucleoplasm
Catalyst: TC-NER incision complex, DNA endonuclease activity
Where:
  TC-NER incision complex = complex of ERCC1:ERCC4, TC-NER pre-incision complex:Open bubble damaged DNA template:RPA:ERCC5:trimmed nascent mRNA
  ERCC1:ERCC4 = complex of Ghost homologue of ERCC1, Ghost homologue of ERCC4
  TC-NER pre-incision complex:Open bubble damaged DNA template:RPA:ERCC5:trimmed nascent mRNA = complex of RPA heterotrimer, TC-NER pre-incision complex:Open bubble damaged DNA template:trimmed nascent mRNA, ERCC5
  RPA heterotrimer = complex of Ghost homologue of RPA2, RPA3, Ghost homologue of RPA1
  TC-NER incision complex:5'-incised damaged DNA:trimmed nascent mRNA = complex of RPA heterotrimer, 5'-incised damaged DNA:trimmed nascent mRNA, ERCC5, TFIIH, Ubiquitinated RNA Polymerase II holoenzyme complex (hyperphosphorylated), ERCC6, TCEA1, ERCC8:DDB1:CUL4:RBX1, XPA, XAB2 complex, ERCC1:ERCC4, UVSSA:USP7
PMID: 19279666

Participating genes (38): aqr, ccnh, cdk7, cul4a, cul4b, ddb1, ercc2, ercc3, ercc5, ercc6, ercc8, gtf2h1, gtf2h2, gtf2h4, gtf2h5, mnat1, polr2b, polr2c, polr2d, polr2e, polr2f, polr2h, polr2i, polr2j, polr2k, ppie, prpf19, rbx1, rpa3, rps27a, tcea1, uba52, ubc, usp7, uvssa, xab2, xpa, znf830